MapMan bin: RNA processing > pre-mRNA splicing > U2-type-intron-specific major spliceosome > U2 small nuclear ribonucleoprotein particle (snRNP) > splicing factor 3A complex
Species: Schrenkiella parvula
Database: MapMan bin assignment (PLAZA 5.0)
Identifier: 16.2.1.2.3
Parent bin: RNA processing > pre-mRNA splicing > U2-type-intron-specific major spliceosome > U2 small nuclear ribonucleoprotein particle (snRNP)
Child terms with annotated genes: RNA processing > pre-mRNA splicing > U2-type-intron-specific major spliceosome > U2 small nuclear ribonucleoprotein particle (snRNP) > splicing factor 3A complex > component SF3A1 (1); RNA processing > pre-mRNA splicing > U2-type-intron-specific major spliceosome > U2 small nuclear ribonucleoprotein particle (snRNP) > splicing factor 3A complex > component SF3A2 (1); RNA processing > pre-mRNA splicing > U2-type-intron-specific major spliceosome > U2 small nuclear ribonucleoprotein particle (snRNP) > splicing factor 3A complex > component SF3A3 (1)

RNA processing > pre-mRNA splicing > U2-type-intron-specific major spliceosome > U2 small nuclear ribonucleoprotein particle (snRNP) > splicing factor 3A complex > component SF3A1 (1):
Sp1g13010

RNA processing > pre-mRNA splicing > U2-type-intron-specific major spliceosome > U2 small nuclear ribonucleoprotein particle (snRNP) > splicing factor 3A complex > component SF3A2 (1):
Sp4g14930

RNA processing > pre-mRNA splicing > U2-type-intron-specific major spliceosome > U2 small nuclear ribonucleoprotein particle (snRNP) > splicing factor 3A complex > component SF3A3 (1):
Sp6g36730
